A KEGG organism pathway
Organism: Cardiobacterium hominis (Prokaryotes > Bacteria > other Gammaproteobacteria > Cardiobacterium)
The steps and any description are KEGG's general ones. This genome's genes are matched to them by orthology.
Only part of this genome's gene assignments is listed here.

[Reaction sequence 1]
1. Acetyl-CoA <=> Acetyl phosphate. Acetyl-CoA + Orthophosphate <=> CoA + Acetyl phosphate (R00230, EC 2.3.1.8). Catalysed by phosphate acetyltransferase: pta (NCTC10426_00263).
2. Acetyl phosphate <=> Acetate. ATP + Acetate <=> ADP + Acetyl phosphate (R00315, EC 2.7.2.1). Catalysed by acetate kinase: ackA (NCTC10426_00264).

[Further reactions]
Acetyl-CoA => Malonyl-CoA. ATP + Acetyl-CoA + HCO3- <=> ADP + Orthophosphate + Malonyl-CoA (R00742, EC 6.4.1.2). Catalysed by acetyl-CoA carboxylase, biotin carboxylase subunit: accC (NCTC10426_01438); acetyl-CoA carboxylase carboxyl transferase subunit alpha: accA (NCTC10426_00942); acetyl-CoA carboxylase carboxyl transferase subunit beta: accD (NCTC10426_00164); acetyl-CoA carboxylase biotin carboxyl carrier protein: accB (NCTC10426_01439).
Succinate <=> Fumarate. Quinone + Succinate <=> Hydroquinone + Fumarate (R02164, EC 1.3.5.1). Catalysed by succinate dehydrogenase flavoprotein subunit: frdA (NCTC10426_01415); succinate dehydrogenase iron-sulfur subunit: frdB (NCTC10426_01416); succinate dehydrogenase subunit C: frdC (NCTC10426_01417); succinate dehydrogenase subunit D: frdD (NCTC10426_01418).
Fumarate <=> (S)-Malate. (S)-Malate <=> Fumarate + H2O (R01082, EC 4.2.1.2). Catalysed by fumarate hydratase, class II: fumC (NCTC10426_00266).
Phosphoenolpyruvate => Oxaloacetate. Orthophosphate + Oxaloacetate <=> H2O + Phosphoenolpyruvate + CO2 (R00345, EC 4.1.1.31). Catalysed by phosphoenolpyruvate carboxylase: ppc (NCTC10426_01670).
Oxaloacetate => (S)-Malate. (S)-Malate + NAD+ <=> Oxaloacetate + NADH + H+ (R00342, EC 1.1.1.37). Catalysed by malate dehydrogenase: mdh (NCTC10426_00684).
Succinate => Succinyl-CoA. ATP + Succinate + CoA <=> ADP + Orthophosphate + Succinyl-CoA (R00405, EC 6.2.1.5). Catalysed by succinyl-CoA synthetase alpha subunit: sucD (NCTC10426_00138); succinyl-CoA synthetase beta subunit: sucC (NCTC10426_00137).
2-Oxoglutarate => Isocitrate. Isocitrate + NADP+ <=> 2-Oxoglutarate + CO2 + NADPH + H+ (R00267, EC 1.1.1.42). Catalysed by isocitrate dehydrogenase: icd (NCTC10426_01759).
Formate + Tetrahydrofolate => 10-Formyltetrahydrofolate. Tetrahydrofolate + Formate + ATP <=> ADP + Orthophosphate + 10-Formyltetrahydrofolate (R00943, EC 6.3.4.3). Catalysed by formate--tetrahydrofolate ligase: fhs (NCTC10426_00489).
10-Formyltetrahydrofolate => 5,10-Methenyltetrahydrofolate. 5,10-Methenyltetrahydrofolate + H2O <=> 10-Formyltetrahydrofolate + H+ (R01655, EC 3.5.4.9). Catalysed by methylenetetrahydrofolate dehydrogenase (NADP+) / methenyltetrahydrofolate cyclohydrolase: folD (NCTC10426_01323).
5,10-Methenyltetrahydrofolate => 5,10-Methylenetetrahydrofolate. 5,10-Methylenetetrahydrofolate + NADP+ <=> 5,10-Methenyltetrahydrofolate + NADPH (R01220, EC 1.5.1.5). Catalysed by methylenetetrahydrofolate dehydrogenase (NADP+) / methenyltetrahydrofolate cyclohydrolase: folD.

The pathway described above: Carbon fixation pathways in prokaryotes - Cardiobacterium hominis
KEGG pathway chj00720
Class: Metabolism > Energy metabolism

[Modules complete in this genome]
Phosphate acetyltransferase-acetate kinase pathway, acetyl-CoA => acetate (M00579)
